Pyrimidine metabolism in Desulfuromonas acetoxidans DSM 684
Subsystem of EMBL GEMs Desulfuromonas acetoxidans DSM 684, a genome-scale metabolic model of Desulfuromonas acetoxidans DSM 684. It holds 3 reactions and 3 genes.
The model file names no subsystems; reactions are grouped by the subsystem or pathway that their identifiers have in BiGG, VMH, KEGG or MetaCyc, so a group may be only a fragment of its pathway.

- DCMP + H+ + H2O <=> DUMP + Ammonium in the cytosol. DCMP deaminase (EC 3.5.4.12), encoded by WP_040366471.1.
- CTP + H+ + H2O => Ammonium + UTP in the cytosol. DCTP deaminase (EC 3.5.4.13), encoded by WP_005997409.1.
- H+ + IDP + Phosphoenolpyruvate => ITP + Pyruvate in the cytosol. Pyruvate kinase(5) (EC 2.7.1.40), encoded by WP_005997369.1.